# Enzyme classification > EC_3 hydrolases > EC_3.6 hydrolase acting on acid anhydride

Organism: Tripterygium wilfordii
Source: MapMan bin assignment (PLAZA 5.0)

Genes assigned to this bin (21):
TWI32G0546, TWI34G0339, TWI77G0937, TWI32G0517, TWI36G0560, TWI73G0484, TWI36G0143, TWI09G0852, TWI32G1126, TWI81G0377, TWI09G0343, TWI38G0463, TWI77G0694, TWI79G1368, TWI34G0924, TWI39G0022, TWI32G1270, TWI73G0442, TWI63G1445, TWI53G0904, TWI74G0908

Identifier: 50.3.6
Parent bin: Enzyme classification > EC_3 hydrolases
